Protein modification > glycosylation > O-linked glycosylation > serine/threonine O-linked glycosylation
Spirodela polyrhiza, MapMan bin assignment (MapMan store resource 545)

Identifier: 18.1.2.2
Parent bin: Protein modification > glycosylation > O-linked glycosylation
Child terms with annotated genes: Protein modification > glycosylation > O-linked glycosylation > serine/threonine O-linked glycosylation > O-fucosyltransferase (SPY) (1); Protein modification > glycosylation > O-linked glycosylation > serine/threonine O-linked glycosylation > N-acetylglucosamine transferase (SEC) (1); Protein modification > glycosylation > O-linked glycosylation > serine/threonine O-linked glycosylation > O-fucosyltransferase (OFT1) (1); Protein modification > glycosylation > O-linked glycosylation > serine/threonine O-linked glycosylation > serine alpha-1,3-galactosyltransferase (SGT1) (2)

Protein modification > glycosylation > O-linked glycosylation > serine/threonine O-linked glycosylation > O-fucosyltransferase (SPY) (1):
spipo13g0004100

Protein modification > glycosylation > O-linked glycosylation > serine/threonine O-linked glycosylation > N-acetylglucosamine transferase (SEC) (1):
spipo7g0058700

Protein modification > glycosylation > O-linked glycosylation > serine/threonine O-linked glycosylation > O-fucosyltransferase (OFT1) (1):
- spipo13g0053100

Protein modification > glycosylation > O-linked glycosylation > serine/threonine O-linked glycosylation > serine alpha-1,3-galactosyltransferase (SGT1) (2):
- spipo13g0039500
- spipo13g0039600
